Organism: Cognatiyoonia sediminum. Proteins placed by automatic annotation (unreviewed entries).

Other members. Genes: SAMN05444003_1289 (A0A1M5NAT5)

Pathway: acetoin degradation (ketone degradation) in Cognatiyoonia sediminum.
